Organism: Lepeophtheirus salmonis. Proteins placed by automatic annotation (unreviewed entries).

Sub-pathway: pyridoxal 5'-phosphate from pyridoxal
Step 1 of 1: pyridoxal kinase (EC 2.7.1.35). Genes: PDXK (D3PGC6)
  pyridoxal + ATP = pyridoxal 5'-phosphate + ADP + H(+) [RHEA:10224]
  pyridoxamine + ATP = pyridoxamine 5'-phosphate + ADP + H(+) [RHEA:25104]
  pyridoxine + ATP = pyridoxine 5'-phosphate + ADP + H(+) [RHEA:25108]

Sub-pathway: pyridoxal 5'-phosphate from pyridoxine 5'-phosphate
Step 1 of 1: pyridoxal 5'-phosphate synthase (EC 1.4.3.5). Genes: LSAA_13406 (A0A7R8D198)
  pyridoxine 5'-phosphate + O2 = pyridoxal 5'-phosphate + H2O2 [RHEA:15149]
  pyridoxamine 5'-phosphate + O2 + H2O = pyridoxal 5'-phosphate + H2O2 + NH4(+) [RHEA:15817]

Pathway: pyridoxal 5'-phosphate salvage (cofactor metabolism) in Lepeophtheirus salmonis.
